RNA processing > RNA export > TREX/THO ribonucleoparticle (RNP) trafficking complex > THO subcomplex
Chenopodium quinoa, MapMan bin assignment (MapMan store resource 546)

Identifier: 16.3.2.1
Parent bin: RNA processing > RNA export > TREX/THO ribonucleoparticle (RNP) trafficking complex
Child terms with annotated genes: RNA processing > RNA export > TREX/THO ribonucleoparticle (RNP) trafficking complex > THO subcomplex > component THOC1/HPR1 (2); RNA processing > RNA export > TREX/THO ribonucleoparticle (RNP) trafficking complex > THO subcomplex > component THOC2/Tho2 (2); RNA processing > RNA export > TREX/THO ribonucleoparticle (RNP) trafficking complex > THO subcomplex > component THOC3/Tex1 (2); RNA processing > RNA export > TREX/THO ribonucleoparticle (RNP) trafficking complex > THO subcomplex > component THOC5 (2); RNA processing > RNA export > TREX/THO ribonucleoparticle (RNP) trafficking complex > THO subcomplex > component THOC6 (2); RNA processing > RNA export > TREX/THO ribonucleoparticle (RNP) trafficking complex > THO subcomplex > component THOC7 (2)

RNA processing > RNA export > TREX/THO ribonucleoparticle (RNP) trafficking complex > THO subcomplex > component THOC1/HPR1 (2):
aur62033702-ra, aur62036785-ra

RNA processing > RNA export > TREX/THO ribonucleoparticle (RNP) trafficking complex > THO subcomplex > component THOC2/Tho2 (2):
aur62014146-ra aur62038486-ra

RNA processing > RNA export > TREX/THO ribonucleoparticle (RNP) trafficking complex > THO subcomplex > component THOC3/Tex1 (2):
aur62031244-ra aur62027451-ra

RNA processing > RNA export > TREX/THO ribonucleoparticle (RNP) trafficking complex > THO subcomplex > component THOC5 (2):
aur62041892-ra, aur62038817-ra

RNA processing > RNA export > TREX/THO ribonucleoparticle (RNP) trafficking complex > THO subcomplex > component THOC6 (2):
- aur62029033-ra
- aur62033933-ra

RNA processing > RNA export > TREX/THO ribonucleoparticle (RNP) trafficking complex > THO subcomplex > component THOC7 (2):
aur62000723-ra, aur62005241-ra
